XMP biosynthesis via de novo pathway in Pontibacter ramchanderi

Class: Purine metabolism. Proteins placed by automatic annotation (unreviewed entries).

Sub-pathway: XMP from IMP
Step 1 of 1: IMP dehydrogenase (EC 1.1.1.205). Genes: guaB (BD749_1795, A0A2N3UBE9)
  IMP + NAD(+) + H2O = XMP + NADH + H(+) [RHEA:11708]
